Organism: Natronobeatus ordinarius WLHSJ27, genome GCF_024362485.1 (Euryarchaeota); 4 of 9 orthologous groups of one pathway present.

- SecY, Preprotein translocase subunit SecY (COG0201): NMQ09_RS15880 (WP_255191562.1, 489 aa)
- Srp, Signal recognition particle GTPase Srp/Ffh (COG0541): NMQ09_RS01070 (WP_255192609.1, 457 aa)
- FtsY, Signal recognition particle GTPase FtsY (COG0552): NMQ09_RS01115 (WP_255192618.1, 451 aa)
- Oxa1, Archaeal membrane insertase Oxa1/YidC (COG1422): NMQ09_RS15490 (WP_255191487.1, 316 aa)
Not found in this genome: SecA (COG0653), SecB (COG1952), SecE (COG0690), SecG (COG1314), YidC (COG0706)

Pathway or system: Sec pathway.
